Glycerol degradation via glycerol kinase pathway in Mediterraneibacter faecis

Class: Polyol metabolism. Proteins placed by automatic annotation (unreviewed entries).

Sub-pathway: sn-glycerol 3-phosphate from glycerol
Step 1 of 1: glycerol kinase (EC 2.7.1.30). Genes: glpK (GMD21_07945, A0A844KDQ7)
  glycerol + ATP = sn-glycerol 3-phosphate + ADP + H(+) [RHEA:21644]
